MapMan bin: Protein modification > cysteine disulfide formation > chloroplast > protein disulfide isomerase (LQY1)
Species: Sorghum bicolor
Database: MapMan bin assignment (PLAZA 5.0)
Identifier: 18.12.2.2
Parent bin: Protein modification > cysteine disulfide formation > chloroplast

Genes assigned to this bin (1):
- LOC8073411 (protein SPA, chloroplastic)
